DNA replication in Helobdella robusta

Class: Genetic information processing. Proteins placed by automatic annotation (unreviewed entries).

Member: ribonucleoside-diphosphate reductase (EC 1.17.4.1). Genes: 20194810 (T1EE08), 20210070 (T1FMM1), 20217512 (T1G8W5)
  a 2'-deoxyribonucleoside 5'-diphosphate + [thioredoxin]-disulfide + H2O = a ribonucleoside 5'-diphosphate + [thioredoxin]-dithiol [RHEA:23252]
